Organism: Brevibacillus panacihumi W25. Proteins placed by automatic annotation (unreviewed entries).

Sub-pathway: UMP from uracil
Step 1 of 1: uracil phosphoribosyltransferase (EC 2.4.2.9). Genes: upp (T458_05675, V6MIN8)
  UMP + diphosphate = 5-phospho-alpha-D-ribose 1-diphosphate + uracil [RHEA:13017]

Sub-pathway: UMP from uridine
Step 1 of 1: uridine/cytidine kinase (EC 2.7.1.48). Genes: udk (T458_04225, V6MLY3)
  uridine + ATP = UMP + ADP + H(+) [RHEA:16825]
  cytidine + ATP = CMP + ADP + H(+) [RHEA:24674]

Pathway: UMP biosynthesis via salvage pathway (pyrimidine metabolism) in Brevibacillus panacihumi W25.
